A KEGG organism pathway
Organism: Paenimyroides aestuarii (Prokaryotes > Bacteria > Bacteroidota > Paenimyroides)
The steps and any description are KEGG's general ones. This genome's genes are matched to them by orthology.

Genes:
  NPX36_00260: peptidylprolyl isomerase [K03767; EC 5.2.1.8]

Name of this pathway: Viral life cycle - HIV-1 - Paenimyroides aestuarii
KEGG pathway paae03250
Class: Genetic Information Processing > Information processing in viruses
